Steroid hormone biosynthesis in unclassified Bacteroides (metagenomic species pangenome msp_0219)
Subsystem of Gut microbiome atlas model msp_0219, a genome-scale metabolic model of unclassified Bacteroides (metagenomic species pangenome msp_0219). It holds 12 reactions.
The model file names no subsystems; reactions are grouped by the subsystem or pathway that their identifiers have in BiGG, VMH, KEGG or MetaCyc, so a group may be only a fragment of its pathway.

1. 5alpha-pregnane-3,20-dione:NADP+ 5-oxidoreductase (rxn01583), EC 1.3.1.30
   NADPH + H+ + Progesterone => NADP + 5alpha-Pregnane-3,20-dione  (cytosol)

2. 3beta-Hydroxyandrost-5-en-17-one 3-sulfate sulfohydrolase (rxn02444), EC 3.1.6.2
   H2O + Dehydroepiandrosterone sulfate => Sulfate + H+ + DHA  (cytosol)

3. Cholesterol-sulfate sulfohydrolase (rxn14180), EC 3.1.6.2
   Sulfate + Cholesterol <=> H2O + Cholesterol sulfate  (cytosol)

4. Pregnenolone-sulfate sulfohydrolase (rxn14238), EC 3.1.6.2
   Sulfate + Pregnenolone <=> H2O + Pregnenolone sulfate  (cytosol)

5. Estrone 3-sulfate sulfohydrolase (rxn02798), EC 3.1.6.1
   H2O + Estrone 3-sulfate => Sulfate + H+ + Estrone  (cytosol)

6. rxn03258, EC 2.1.1.6
   S-Adenosyl-L-methionine + 2-Hydroxyestrone => S-Adenosyl-homocysteine + H+ + 2-Methoxyestrone  (cytosol)

7. rxn03260, EC 2.1.1.-
   S-Adenosyl-L-methionine + 2-OH-Estradiol => S-Adenosyl-homocysteine + H+ + 2-Methoxyestradiol-17beta  (cytosol)

8. Cortolone:NAD+ oxidoreductase (rxn03301), EC 1.1.1.53
   NADH + H+ + Urocortisone => NAD + Cortolone  (cytosol)

9. Cortol:NAD+ oxidoreductase (rxn03304), EC 1.1.1.53
   NADH + H+ + Urocortisol => NAD + Cortol  (cytosol)

10. 3alpha,20alpha,21-Trihydroxy-5beta-pregnane-11-one:NAD+ (rxn03313), EC 1.1.1.53
   NADH + H+ + 5beta-Pregnane-3alpha,21-diol-11,20-dione => NAD + 3alpha,20alpha,21-Trihydroxy-5beta-pregnane-11-one  (cytosol)

11. Pregnanediol:NAD+ oxidoreductase (rxn03316), EC 1.1.1.53
   NADH + H+ + 3alpha-Hydroxy-5beta-pregnane-20-one => NAD + Diol  (cytosol)

12. 5alpha-Dihydrodeoxycorticosterone:NADP+ 5-oxidoreductase (rxn14322), EC 1.3.1.30
   NADPH + H+ + DOC <=> NADP + Allopregnane-21-ol-3,20-dione  (cytosol)